A KEGG organism pathway
Organism: Flagellimonas oceani (Prokaryotes > Bacteria > Bacteroidota > Flagellimonas)
Projected from a reference pathway through KEGG orthologs, so not all of it need apply to this organism.

[Reactions]
  Chloroacetaldehyde => Chloroacetic acid. Chloroacetaldehyde + NAD+ + H2O <=> Chloroacetic acid + NADH + H+ (R05286, EC 1.2.1.3). Catalysed by aldehyde dehydrogenase (NAD+): GVT53_07630.
  trans-3-Chloroallyl aldehyde => trans-3-Chloroacrylic acid. trans-3-Chloroallyl aldehyde + H2O <=> trans-3-Chloroacrylic acid + 2 H+ (R05237, EC 1.2.1.3). Catalysed by aldehyde dehydrogenase (NAD+): GVT53_07630.
  cis-3-Chloroallyl aldehyde => cis-3-Chloroacrylic acid. cis-3-Chloroallyl aldehyde + H2O <=> cis-3-Chloroacrylic acid + 2 H+ (R05238, EC 1.2.1.3). Catalysed by aldehyde dehydrogenase (NAD+): GVT53_07630.

This pathway is Chloroalkane and chloroalkene degradation - Flagellimonas oceani.
KEGG pathway mut00625
Class: Metabolism > Xenobiotics biodegradation and metabolism
